Methane metabolism - Candidatus Methylopumilus rimovensis
KEGG pathway mrk00680
Organism: Candidatus Methylopumilus rimovensis (Prokaryotes > Bacteria > Betaproteobacteria > Methylopumilus)
Genes are placed on KEGG's reference pathway by orthology. The organism may not use every step.
Only part of this genome's gene assignments is listed here.
Class: Metabolism > Energy metabolism

[Serine biosynthesis, glycerate-3P => serine (module M00020, partly present)]
(1) 3-Phospho-D-glycerate => 3-Phosphonooxypyruvate. Reaction R01513.
(2) 3-Phosphonooxypyruvate => O-Phospho-L-serine. O-Phospho-L-serine + 2-Oxoglutarate <=> 3-Phosphonooxypyruvate + L-Glutamate (R04173, EC 2.6.1.52). Catalysed by phosphoserine aminotransferase: serC (FIT61_03665).
(3) O-Phospho-L-serine => L-Serine. O-Phospho-L-serine + H2O <=> L-Serine + Orthophosphate (R00582, EC 3.1.3.3). Catalysed by phosphoserine phosphatase: serB (FIT61_04810).

[Further reactions]
Acetate <=> Acetyl-CoA. ATP + Acetate + CoA <=> AMP + Diphosphate + Acetyl-CoA (R00235, EC 6.2.1.1). Catalysed by acetyl-CoA synthetase: acs (FIT61_03805).
D-Ribulose 5-phosphate + Formaldehyde <=> D-arabino-Hex-3-ulose 6-phosphate (R05338, EC 4.1.2.43). Catalysed by 3-hexulose-6-phosphate synthase: hxlA (FIT61_03010).
Formate => CO2. Formate + NAD+ <=> H+ + CO2 + NADH (R00519, EC 1.17.1.9). Catalysed by formate dehydrogenase subunit gamma: FIT61_01220.

[Other genes on the map]
FIT61_04080: VWA domain-containing protein [K16259]
